L-isoleucine biosynthesis in Desulfocucumis palustris

Class: Amino-acid biosynthesis. Proteins placed by automatic annotation (unreviewed entries).

Sub-pathway: 2-oxobutanoate from L-threonine
Step 1 of 1: threonine ammonia-lyase (EC 4.3.1.19). Genes: DCCM_1041 (A0A2L2X9H3)
  L-threonine = 2-oxobutanoate + NH4(+) [RHEA:22108]

Sub-pathway: L-isoleucine from 2-oxobutanoate
Step 1 of 4: acetolactate synthase (EC 2.2.1.6). Genes: DCCM_0426 (A0A2L2X7U5)
  2 pyruvate + H(+) = (2S)-2-acetolactate + CO2 [RHEA:25249]
Step 4 of 4: branched-chain-amino-acid transaminase (EC 2.6.1.42). Genes: DCCM_2039 (A0A2L2XA68)
  L-valine + 2-oxoglutarate = 3-methyl-2-oxobutanoate + L-glutamate [RHEA:24813]
  L-leucine + 2-oxoglutarate = 4-methyl-2-oxopentanoate + L-glutamate [RHEA:18321]
  L-isoleucine + 2-oxoglutarate = (S)-3-methyl-2-oxopentanoate + L-glutamate [RHEA:24801]
